# Protein biosynthesis > organelle machinery > mitochondrial ribosome biogenesis > large ribosomal subunit proteome > component bL21m

Organism: Beta vulgaris subsp. vulgaris
Source: MapMan bin assignment (MapMan store resource 534)

Genes assigned to this bin (1):
- bv7_176280_ofhu

Identifier: 17.6.1.2.19
Parent bin: Protein biosynthesis > organelle machinery > mitochondrial ribosome biogenesis > large ribosomal subunit proteome
